A KEGG organism pathway
Organism: Novosphingobium ginsenosidimutans (Prokaryotes > Bacteria > Alphaproteobacteria > Novosphingobium)
Derived from the reference map by orthology, which does not show that the pathway is active here.

## Reaction sequence 1
(1) L-Serine <=> O-Acetyl-L-serine. L-Serine + Acetyl-CoA <=> O-Acetyl-L-serine + CoA (R00586, EC 2.3.1.30). Catalysed by serine O-acetyltransferase: FRF71_00685.
(2) O-Acetyl-L-serine + Hydrogen sulfide => L-Cysteine. O-Acetyl-L-serine + Hydrogen sulfide <=> L-Cysteine + Acetate (R00897, EC 2.5.1.47). Catalysed by cysteine synthase: FRF71_01415, cysK (FRF71_13815).

## Reaction sequence 2 (genes listed for only part of it)
(1) L-Aspartate => 4-Phospho-L-aspartate. ATP + L-Aspartate <=> ADP + 4-Phospho-L-aspartate (R00480, EC 2.7.2.4). Catalysed by aspartate kinase: FRF71_03180.
(2) 4-Phospho-L-aspartate => L-Aspartate 4-semialdehyde. L-Aspartate 4-semialdehyde + Orthophosphate + NADP+ <=> 4-Phospho-L-aspartate + NADPH + H+ (R02291, EC 1.2.1.11). Catalysed by aspartate-semialdehyde dehydrogenase: FRF71_01075, FRF71_10405.
(3) L-Aspartate 4-semialdehyde <=> L-Homoserine. L-Homoserine + NAD+ <=> L-Aspartate 4-semialdehyde + NADH + H+ (R01773, EC 1.1.1.3). Catalysed by homoserine dehydrogenase: FRF71_06905. Alternatively: L-Homoserine + NADP+ <=> L-Aspartate 4-semialdehyde + NADPH + H+ (R01775, EC 1.1.1.3). Catalysed by homoserine dehydrogenase: FRF71_06905.
(4) L-Homoserine <=> O-Succinyl-L-homoserine. Succinyl-CoA + L-Homoserine <=> CoA + O-Succinyl-L-homoserine (R01777, EC 2.3.1.46). Catalysed by homoserine O-acetyltransferase/O-succinyltransferase: FRF71_01855, FRF71_11845.
(5) O-Succinyl-L-homoserine => L-Cystathionine. Reaction R03260. No gene is listed for this step.
(6) From the product of step 3: L-Homoserine => O-Phospho-L-homoserine. Reaction R01771. No gene is listed for this step.
(7) O-Phospho-L-homoserine => L-Cystathionine. Reaction R13363. No gene is listed for this step.
(8) L-Cystathionine => L-Homocysteine. L-Cystathionine + H2O <=> L-Homocysteine + Ammonia + Pyruvate (R01286, EC 4.4.1.13). Catalysed by cysteine-S-conjugate beta-lyase: metC (FRF71_01235).
(9) L-Homocysteine => L-Methionine. 5-Methyltetrahydrofolate + L-Homocysteine <=> Tetrahydrofolate + L-Methionine (R00946, EC 2.1.1.13). Catalysed by 5-methyltetrahydrofolate--homocysteine methyltransferase: FRF71_04560, metH (FRF71_04565).

## Reaction sequence 3 (genes listed for only part of it)
(1) L-Methionine => S-Adenosyl-L-methionine. Orthophosphate + Diphosphate + S-Adenosyl-L-methionine <=> ATP + L-Methionine + H2O (R00177, EC 2.5.1.6). Catalysed by S-adenosylmethionine synthetase: FRF71_04685.
(2) S-Adenosyl-L-methionine => S-Adenosyl-L-homocysteine. S-Adenosyl-L-methionine + DNA cytosine <=> S-Adenosyl-L-homocysteine + 5-Methylcytosine in DNA (R04858, EC 2.1.1.37). Catalysed by DNA (cytosine-5)-methyltransferase 1: FRF71_10535.
(3) S-Adenosyl-L-homocysteine => L-Homocysteine. S-Adenosyl-L-homocysteine + H2O <=> Adenosine + L-Homocysteine (R00192, EC 3.13.2.1). Catalysed by adenosylhomocysteinase: FRF71_11565.
(4) L-Serine + L-Homocysteine => L-Cystathionine. Reaction R01290. No gene is listed for this step.

## Further reactions
* 5'-Methylthioadenosine => S-Methyl-5-thio-D-ribose 1-phosphate. 5'-Methylthioadenosine + Orthophosphate <=> Adenine + S-Methyl-5-thio-D-ribose 1-phosphate (R01402, EC 2.4.2.28). Catalysed by 5'-methylthioadenosine phosphorylase: mtnP (FRF71_01680); purine-nucleoside/S-methyl-5'-thioadenosine phosphorylase / adenosine deaminase: pgeF (FRF71_06815).
* 4-Methylthio-2-oxobutanoic acid => L-Methionine. 4-Methylthio-2-oxobutanoic acid + L-Glutamate <=> L-Methionine + 2-Oxoglutarate (R07396, EC 2.6.1.57). Catalysed by aromatic-amino-acid transaminase: FRF71_09425.
* L-Methionine => Methanethiol. L-Methionine + H2O <=> Methanethiol + Ammonia + 2-Oxobutanoate (R00654, EC 4.4.1.11). Catalysed by methionine-gamma-lyase: FRF71_05530.
* L-Homoserine => O-Acetyl-L-homoserine. Acetyl-CoA + L-Homoserine <=> CoA + O-Acetyl-L-homoserine (R01776, EC 2.3.1.31). Catalysed by homoserine O-acetyltransferase/O-succinyltransferase: FRF71_01855, FRF71_11845.
* 2-Oxobutanoate <=> (S)-2-Aminobutanoate. (S)-2-Aminobutanoate + 2-Oxoglutarate <=> 2-Oxobutanoate + L-Glutamate (R10991, EC 2.6.1.42). Catalysed by branched-chain amino acid aminotransferase: FRF71_00260, FRF71_01050.
* (S)-2-Aminobutanoate => gamma-L-Glutamyl-L-2-aminobutyrate. ATP + L-Glutamate + (S)-2-Aminobutanoate <=> ADP + Orthophosphate + gamma-L-Glutamyl-L-2-aminobutyrate (R10993, EC 6.3.2.2). Catalysed by glutamate---cysteine ligase: FRF71_02295.
* O-Succinyl-L-homoserine => L-Homocysteine. O-Succinyl-L-homoserine + Hydrogen sulfide <=> L-Homocysteine + Succinate (R01288, EC 2.5.1.-). Catalysed by O-succinylhomoserine sulfhydrylase: FRF71_01000.
* L-Cysteine <=> Pyruvate. L-Cysteine + H2O <=> Hydrogen sulfide + Pyruvate + Ammonia (R00782, EC 4.4.1.13). Catalysed by cysteine-S-conjugate beta-lyase: metC.
* 3-Sulfino-L-alanine => 3-Sulfinylpyruvate. 3-Sulfino-L-alanine + 2-Oxoglutarate <=> 3-Sulfinylpyruvate + L-Glutamate (R02619, EC 2.6.1.1). Catalysed by aspartate aminotransferase: FRF71_04525.
* Mercaptopyruvate => Pyruvate. Mercaptopyruvate + Thioredoxin <=> Hydrogen sulfide + Pyruvate + Thioredoxin disulfide (R03105, EC 2.8.1.2). Catalysed by thiosulfate/3-mercaptopyruvate sulfurtransferase: sseA (FRF71_01230).
* L-Cysteine <=> Mercaptopyruvate. L-Cysteine + 2-Oxoglutarate <=> Mercaptopyruvate + Glutamate (R00896, EC 2.6.1.1). Catalysed by aspartate aminotransferase: FRF71_04525.
* L-Cysteate <=> 3-Sulfopyruvate. L-Cysteate + 2-Oxoglutarate <=> 3-Sulfopyruvate + L-Glutamate (R02433, EC 2.6.1.1). Catalysed by aspartate aminotransferase: FRF71_04525.
* L-Cystine => Thiocysteine. L-Cystine + H2O <=> Pyruvate + Ammonia + Thiocysteine (R02408, EC 4.4.1.13). Catalysed by cysteine-S-conjugate beta-lyase: metC.
* O-Phospho-L-serine <=> 3-Phosphonooxypyruvate. O-Phospho-L-serine + 2-Oxoglutarate <=> 3-Phosphonooxypyruvate + L-Glutamate (R04173, EC 2.6.1.52). Catalysed by phosphoserine aminotransferase: FRF71_02585.
* 3-Phosphonooxypyruvate <=> 3-Phospho-D-glycerate. 3-Phospho-D-glycerate + NAD+ <=> 3-Phosphonooxypyruvate + NADH + H+ (R01513, EC 1.1.1.95). Catalysed by D-3-phosphoglycerate dehydrogenase / 2-oxoglutarate reductase: FRF71_02580.
* O-Phospho-L-serine => L-Cysteine. O-Phospho-L-serine + Hydrogen sulfide <=> L-Cysteine + Orthophosphate (R07274, EC 2.5.1.47). Catalysed by cysteine synthase: FRF71_01415, cysK.
* L-Methionine S-oxide => L-Methionine. L-Methionine + Thioredoxin disulfide + H2O <=> L-Methionine S-oxide + Thioredoxin (R02025, EC 1.8.4.14). Catalysed by L-methionine (R)-S-oxide reductase: FRF71_06215.
* (2R)-3-Sulfolactate <=> 3-Sulfopyruvate. (2R)-3-Sulfolactate + NAD+ <=> 3-Sulfopyruvate + NADH + H+ (R07136, EC 1.1.1.37). Catalysed by malate dehydrogenase: mdh (FRF71_00905).

This pathway is Cysteine and methionine metabolism - Novosphingobium ginsenosidimutans.
KEGG pathway ngf00270
Class: Metabolism > Amino acid metabolism

## Modules complete in this genome
* Cysteine biosynthesis, serine => cysteine (M00021)
